Pathway: Valine, leucine and isoleucine biosynthesis - Homoserinimonas hongtaonis
KEGG pathway salc00290
Organism: Homoserinimonas hongtaonis (Prokaryotes > Bacteria > Actinomycetota > Homoserinimonas)
Genes are placed on KEGG's reference pathway by orthology. The organism may not use every step.
Class: Metabolism > Amino acid metabolism

## Valine/isoleucine biosynthesis, pyruvate => valine / 2-oxobutanoate => isoleucine (module M00019, complete in this genome)
1) Pyruvate => (S)-2-Acetolactate. (S)-2-Acetolactate + CO2 <=> 2 Pyruvate (R00226, EC 2.2.1.6). Catalysed by acetolactate synthase I/II/III large subunit: C2138_09300; acetolactate synthase I/III small subunit: C2138_09295.
2) (S)-2-Acetolactate <=> 3-Hydroxy-3-methyl-2-oxobutanoic acid (R05071, EC 1.1.1.86). Catalysed by ketol-acid reductoisomerase: C2138_09290.
3) 3-Hydroxy-3-methyl-2-oxobutanoic acid <=> (R)-2,3-Dihydroxy-3-methylbutanoate. (R)-2,3-Dihydroxy-3-methylbutanoate + NADP+ <=> 3-Hydroxy-3-methyl-2-oxobutanoic acid + NADPH + H+ (R04440, EC 1.1.1.86). Catalysed by ketol-acid reductoisomerase: C2138_09290.
  Alternative to steps 2-3: (S)-2-Acetolactate => (R)-2,3-Dihydroxy-3-methylbutanoate. (R)-2,3-Dihydroxy-3-methylbutanoate + NADP+ <=> (S)-2-Acetolactate + NADPH + H+ (R04439, EC 1.1.1.86). Catalysed by ketol-acid reductoisomerase: C2138_09290.
4) (R)-2,3-Dihydroxy-3-methylbutanoate => 3-Methyl-2-oxobutanoic acid. (R)-2,3-Dihydroxy-3-methylbutanoate <=> 3-Methyl-2-oxobutanoic acid + H2O (R04441, EC 4.2.1.9). Catalysed by dihydroxy-acid dehydratase: ilvD (C2138_09305).
5) 3-Methyl-2-oxobutanoic acid => L-Valine. L-Valine + 2-Oxoglutarate <=> 3-Methyl-2-oxobutanoic acid + L-Glutamate (R01214, EC 2.6.1.42). Catalysed by branched-chain amino acid aminotransferase: C2138_09215.
6) New starting compound: 2-Oxobutanoate => (S)-2-Aceto-2-hydroxybutanoate. Pyruvate + 2-Oxobutanoate <=> (S)-2-Aceto-2-hydroxybutanoate + CO2 (R08648, EC 2.2.1.6). Catalysed by acetolactate synthase I/II/III large subunit: C2138_09300; acetolactate synthase I/III small subunit: C2138_09295.
7) (S)-2-Aceto-2-hydroxybutanoate <=> (R)-3-Hydroxy-3-methyl-2-oxopentanoate (R05069, EC 1.1.1.86). Catalysed by ketol-acid reductoisomerase: C2138_09290.
8) (R)-3-Hydroxy-3-methyl-2-oxopentanoate <=> (R)-2,3-Dihydroxy-3-methylpentanoate. (R)-2,3-Dihydroxy-3-methylpentanoate + NADP+ <=> (R)-3-Hydroxy-3-methyl-2-oxopentanoate + NADPH + H+ (R05068, EC 1.1.1.86). Catalysed by ketol-acid reductoisomerase: C2138_09290.
9) (R)-2,3-Dihydroxy-3-methylpentanoate => (S)-3-Methyl-2-oxopentanoic acid. (R)-2,3-Dihydroxy-3-methylpentanoate <=> (S)-3-Methyl-2-oxopentanoic acid + H2O (R05070, EC 4.2.1.9). Catalysed by dihydroxy-acid dehydratase: ilvD.
10) (S)-3-Methyl-2-oxopentanoic acid => L-Isoleucine. L-Isoleucine + 2-Oxoglutarate <=> (S)-3-Methyl-2-oxopentanoic acid + L-Glutamate (R02199, EC 2.6.1.42). Catalysed by branched-chain amino acid aminotransferase: C2138_09215.

## Leucine biosynthesis, 2-oxoisovalerate => 2-oxoisocaproate (module M00432, complete in this genome)
1) 3-Methyl-2-oxobutanoic acid + Acetyl-CoA => alpha-Isopropylmalate. alpha-Isopropylmalate + CoA <=> Acetyl-CoA + 3-Methyl-2-oxobutanoic acid + H2O (R01213, EC 2.3.3.13). Catalysed by 2-isopropylmalate synthase: leuA (C2138_07475).
2) alpha-Isopropylmalate <=> (2R,3S)-3-Isopropylmalate. alpha-Isopropylmalate <=> 2-Isopropylmaleate + H2O (R03968, EC 4.2.1.33). Catalysed by 3-isopropylmalate/(R)-2-methylmalate dehydratase large subunit: leuC (C2138_08980); 3-isopropylmalate/(R)-2-methylmalate dehydratase small subunit: leuD (C2138_08975). Then: (2R,3S)-3-Isopropylmalate <=> 2-Isopropylmaleate + H2O (R04001, EC 4.2.1.33). Catalysed by 3-isopropylmalate/(R)-2-methylmalate dehydratase large subunit: leuC; 3-isopropylmalate/(R)-2-methylmalate dehydratase small subunit: leuD.
3) (2R,3S)-3-Isopropylmalate => 4-Methyl-2-oxopentanoate. (2R,3S)-3-Isopropylmalate + NAD+ <=> (2S)-2-Isopropyl-3-oxosuccinate + NADH + H+ (R04426, EC 1.1.1.85). Catalysed by 3-isopropylmalate dehydrogenase: C2138_09220. Then: 4-Methyl-2-oxopentanoate + CO2 <=> (2S)-2-Isopropyl-3-oxosuccinate (R01652). Non-enzymatic.

## Isoleucine biosynthesis, pyruvate => 2-oxobutanoate (module M00535, partly present)
1) Pyruvate => (R)-2-Methylmalate. Reaction R07399. No gene is listed for this step.
2) (R)-2-Methylmalate => 2-Methylmaleate. (R)-2-Methylmalate <=> 2-Methylmaleate + H2O (R03896, EC 4.2.1.35). Catalysed by 3-isopropylmalate/(R)-2-methylmalate dehydratase large subunit: leuC; 3-isopropylmalate/(R)-2-methylmalate dehydratase small subunit: leuD.
3) 2-Methylmaleate => D-erythro-3-Methylmalate. 2-Methylmaleate + H2O <=> D-erythro-3-Methylmalate (R03898, EC 4.2.1.35). Catalysed by 3-isopropylmalate/(R)-2-methylmalate dehydratase large subunit: leuC; 3-isopropylmalate/(R)-2-methylmalate dehydratase small subunit: leuD.
4) D-erythro-3-Methylmalate => 2-Oxobutanoate. 2-Oxobutanoate + CO2 + NADH + H+ <=> D-erythro-3-Methylmalate + NAD+ (R00994, EC 1.1.1.85). Catalysed by 3-isopropylmalate dehydrogenase: C2138_09220.

## Further reactions
  L-Threonine => 2-Oxobutanoate. L-Threonine <=> 2-Oxobutanoate + Ammonia (R00996, EC 4.3.1.19). Catalysed by threonine dehydratase: C2138_09740.
  L-Leucine <=> 4-Methyl-2-oxopentanoate. L-Leucine + 2-Oxoglutarate <=> 4-Methyl-2-oxopentanoate + L-Glutamate (R01090, EC 2.6.1.42). Catalysed by branched-chain amino acid aminotransferase: C2138_09215.

## Modules complete in this genome
  Valine/isoleucine biosynthesis, pyruvate => valine / 2-oxobutanoate => isoleucine (M00019)
  Isoleucine biosynthesis, threonine => 2-oxobutanoate => isoleucine (M00570)
  Leucine biosynthesis, 2-oxoisovalerate => 2-oxoisocaproate (M00432)
